Organism: Cohnella pontilimi. Proteins placed by automatic annotation (unreviewed entries).

Member: coproporphyrinogen III oxidase (coproporphyrin-forming) (EC 1.3.3.15). Genes: hemG (E5161_06575, A0A4U0FGL7)
  coproporphyrinogen III + 3 O2 = coproporphyrin III + 3 H2O2 [RHEA:43436]
Member: coproporphyrin ferrochelatase (EC 4.99.1.9). Genes: cpfC (E5161_06580, A0A4U0FF85)
  Fe-coproporphyrin III + 2 H(+) = coproporphyrin III + Fe(2+) [RHEA:49572]

Pathway: protoheme biosynthesis (porphyrin-containing compound metabolism) in Cohnella pontilimi.
